(S)-allantoin degradation in Amphiprion ocellaris

Class: Nitrogen metabolism. Proteins placed by automatic annotation (unreviewed entries).

Sub-pathway: allantoate from (S)-allantoin
Step 1 of 1: allantoinase (EC 3.5.2.5). Genes: ENSAOCG00000004391.2 (A0A3Q1AKY4)
  (S)-allantoin + H2O = allantoate + H(+) [RHEA:17029]
